A KEGG organism pathway
Organism: Francisella philomiragia GA01-2794 (Prokaryotes > Bacteria > other Gammaproteobacteria > Francisella)
The steps and any description are KEGG's general ones. This genome's genes are matched to them by orthology.

## Genes
* LA55_1370: 4-alpha-L-fucosyltransferase glycosyl transferase group 56 family protein [K12582; EC 2.4.1.325]
* LA55_204: bacterial transferase hexapeptide family protein [K00640; EC 2.3.1.30]

Name of this pathway: Exopolysaccharide biosynthesis - Francisella philomiragia GA01-2794
KEGG pathway fpz00543
Class: Metabolism > Glycan biosynthesis and metabolism
